L-tryptophan biosynthesis in Microbacterium aurantiacum

Class: Amino-acid biosynthesis. Proteins placed by automatic annotation (unreviewed entries).

Sub-pathway: L-tryptophan from chorismate
Step 2 of 5: anthranilate phosphoribosyltransferase (EC 2.4.2.18). Genes: trpD (XI38_05410, A0A0M8MQ04)
  N-(5-phospho-beta-D-ribosyl)anthranilate + diphosphate = 5-phospho-alpha-D-ribose 1-diphosphate + anthranilate [RHEA:11768]
Step 4 of 5: indole-3-glycerol-phosphate synthase (EC 4.1.1.48). Genes: XI38_06315 (A0A0N0RRN3)
  1-(2-carboxyphenylamino)-1-deoxy-D-ribulose 5-phosphate + H(+) = (1S,2R)-1-C-(indol-3-yl)glycerol 3-phosphate + CO2 + H2O [RHEA:23476]
Step 5 of 5: tryptophan synthase (EC 4.2.1.20). Genes: trpB (XI38_06320, A0A0M8MP49), trpA (XI38_06325, A0A0M9VM03)
  (1S,2R)-1-C-(indol-3-yl)glycerol 3-phosphate + L-serine = D-glyceraldehyde 3-phosphate + L-tryptophan + H2O [RHEA:10532]
